# Folate biosynthesis - Conger conger (European conger)
KEGG pathway ccog00790
Organism: Conger conger (European conger) (Eukaryotes > Animals > Fishes > other Teleostei)
Genes are placed on KEGG's reference pathway by orthology. The organism may not use every step.
Class: Metabolism > Metabolism of cofactors and vitamins

Tetrahydrobiopterin biosynthesis, GTP => BH4 (module M00842, complete in this genome):
Step 1: GTP => Formamidopyrimidine nucleoside triphosphate. GTP + H2O <=> Formamidopyrimidine nucleoside triphosphate (R00428, EC 3.5.4.16). Catalysed by GTP cyclohydrolase IA: gch2 (133118259), gch1 (133131353).
Step 2: Formamidopyrimidine nucleoside triphosphate => 2,5-Diaminopyrimidine nucleoside triphosphate. Formamidopyrimidine nucleoside triphosphate + H2O <=> 2,5-Diaminopyrimidine nucleoside triphosphate + Formate (R05046, EC 3.5.4.16). Catalysed by GTP cyclohydrolase IA: gch2, gch1.
Step 3: 2,5-Diaminopyrimidine nucleoside triphosphate <=> 2,5-Diamino-6-(5'-triphosphoryl-3',4'-trihydroxy-2'-oxopentyl)-amino-4-oxopyrimidine (R05048, EC 3.5.4.16). Catalysed by GTP cyclohydrolase IA: gch2, gch1.
Step 4: 2,5-Diamino-6-(5'-triphosphoryl-3',4'-trihydroxy-2'-oxopentyl)-amino-4-oxopyrimidine => 7,8-Dihydroneopterin 3'-triphosphate. 7,8-Dihydroneopterin 3'-triphosphate + H2O <=> 2,5-Diamino-6-(5'-triphosphoryl-3',4'-trihydroxy-2'-oxopentyl)-amino-4-oxopyrimidine (R04639, EC 3.5.4.16). Catalysed by GTP cyclohydrolase IA: gch2, gch1.
Step 5: 7,8-Dihydroneopterin 3'-triphosphate => 6-Pyruvoyltetrahydropterin. 7,8-Dihydroneopterin 3'-triphosphate <=> 6-Pyruvoyltetrahydropterin + Triphosphate (R04286, EC 4.2.3.12). Catalysed by 6-pyruvoyltetrahydropterin/6-carboxytetrahydropterin synthase: pts (133112017).
Step 6: 6-Pyruvoyltetrahydropterin => Tetrahydrobiopterin. Tetrahydrobiopterin + 2 NADP+ <=> 6-Pyruvoyltetrahydropterin + 2 NADPH + 2 H+ (R08208, EC 1.1.1.153). Catalysed by sepiapterin reductase: spra (133142463).

Molybdenum cofactor biosynthesis, GTP => molybdenum cofactor (module M00880, complete in this genome):
Step 1: GTP => (8S)-3',8-Cyclo-7,8-dihydroguanosine 5'-triphosphate. GTP + S-Adenosyl-L-methionine + Reduced acceptor <=> (8S)-3',8-Cyclo-7,8-dihydroguanosine 5'-triphosphate + 5'-Deoxyadenosine + L-Methionine + Acceptor (R09394, EC 4.1.99.22). Catalysed by GTP 3',8-cyclase / cyclic pyranopterin monophosphate synthase: mocs1 (133140741).
Step 2: (8S)-3',8-Cyclo-7,8-dihydroguanosine 5'-triphosphate => Precursor Z. (8S)-3',8-Cyclo-7,8-dihydroguanosine 5'-triphosphate + H2O <=> Precursor Z + Diphosphate (R11372, EC 4.6.1.17). Catalysed by GTP 3',8-cyclase / cyclic pyranopterin monophosphate synthase: mocs1.
Step 3: Precursor Z => Molybdopterin. Precursor Z + 2 Thiocarboxy-[sulfur-carrier protein] <=> Molybdopterin + 2 Sulfur-carrier protein (R09395, EC 2.8.1.12). Catalysed by molybdopterin synthase catalytic subunit: 133141870.
Step 4: Molybdopterin => Adenylated molybdopterin. ATP + Molybdopterin <=> Diphosphate + Adenylated molybdopterin (R09726, EC 2.7.7.75). Catalysed by gephyrin: 133126959.
Step 5: Adenylated molybdopterin => Molybdoenzyme molybdenum cofactor. Adenylated molybdopterin + Molybdate <=> Molybdoenzyme molybdenum cofactor + AMP + H2O (R09735, EC 2.10.1.1). Catalysed by gephyrin: 133126959.

Tetrahydrofolate biosynthesis, GTP => THF (module M00126, partly present):
Step 1: GTP => Formamidopyrimidine nucleoside triphosphate. Reaction R00428 (gch2, gch1), as in step 1 of module M00842.
Step 2: Formamidopyrimidine nucleoside triphosphate => 2,5-Diaminopyrimidine nucleoside triphosphate. Reaction R05046 (gch2, gch1), as in step 2 of module M00842.
Step 3: 2,5-Diaminopyrimidine nucleoside triphosphate => 2,5-Diamino-6-(5'-triphosphoryl-3',4'-trihydroxy-2'-oxopentyl)-amino-4-oxopyrimidine. Reaction R05048 (gch2, gch1), as in step 3 of module M00842.
Step 4: 2,5-Diamino-6-(5'-triphosphoryl-3',4'-trihydroxy-2'-oxopentyl)-amino-4-oxopyrimidine => 7,8-Dihydroneopterin 3'-triphosphate. Reaction R04639 (gch2, gch1), as in step 4 of module M00842.
Step 5: 7,8-Dihydroneopterin 3'-triphosphate => Dihydroneopterin phosphate. Reaction R04638. No gene is listed for this step.
Step 6: Dihydroneopterin phosphate => 7,8-Dihydroneopterin. Reaction R04621. No gene is listed for this step.
- Alternative to steps 5-6: 7,8-Dihydroneopterin 3'-triphosphate => 7,8-Dihydroneopterin. 7,8-Dihydroneopterin 3'-triphosphate + 3 H2O <=> 7,8-Dihydroneopterin + 3 Orthophosphate (R04620, EC 3.1.3.1). Catalysed by alkaline phosphatase: alp3 (133107535), 133125970, 133126859, 133128867, 133138302.
Step 7: 7,8-Dihydroneopterin => 6-(Hydroxymethyl)-7,8-dihydropterin. Reaction R03504. No gene is listed for this step.
Step 8: 6-(Hydroxymethyl)-7,8-dihydropterin => 6-Hydroxymethyl-7,8-dihydropterin diphosphate. Reaction R03503. No gene is listed for this step.
Step 9: From the product of step 7: 6-(Hydroxymethyl)-7,8-dihydropterin => Dihydropteroate. Reaction R03066. No gene is listed for this step.
Step 10: From the product of step 8: 6-Hydroxymethyl-7,8-dihydropterin diphosphate => Dihydropteroate. Reaction R03067. No gene is listed for this step.
Step 11: Dihydropteroate => Dihydrofolate. ATP + Dihydropteroate + L-Glutamate <=> ADP + Orthophosphate + Dihydrofolate (R02237, EC 6.3.2.17). Catalysed by folylpolyglutamate synthase: fpgs (133105566).
Step 12: Dihydrofolate <=> Tetrahydrofolate. Tetrahydrofolate + NAD+ <=> Dihydrofolate + NADH + H+ (R00936, EC 1.5.1.3). Catalysed by dihydrofolate reductase: dhfr (133141263). Alternatively: Tetrahydrofolate + NADP+ <=> Dihydrofolate + NADPH + H+ (R00939, EC 1.5.1.3). Catalysed by dihydrofolate reductase: dhfr.

Further reactions:
- 7,8-Dihydroneopterin 3'-triphosphate => 6-Carboxy-5,6,7,8-tetrahydropterin. 7,8-Dihydroneopterin 3'-triphosphate + H2O <=> 6-Carboxy-5,6,7,8-tetrahydropterin + Acetaldehyde + Triphosphate (R09959, EC 4.1.2.50). Catalysed by 6-pyruvoyltetrahydropterin/6-carboxytetrahydropterin synthase: pts.
- Dihydrofolate <=> Folate. Dihydrofolate + NAD+ <=> Folate + NADH + H+ (R02235, EC 1.5.1.3). Catalysed by dihydrofolate reductase: dhfr.
- Folate => Tetrahydrofolate. Tetrahydrofolate + 2 NAD+ <=> Folate + 2 NADH + 2 H+ (R00937, EC 1.5.1.3). Catalysed by dihydrofolate reductase: dhfr.
- Tetrahydrofolate <=> THF-L-glutamate. ATP + Tetrahydrofolate + L-Glutamate <=> ADP + Orthophosphate + THF-L-glutamate (R00942, EC 6.3.2.17). Catalysed by folylpolyglutamate synthase: fpgs.
- Folate => Tetrahydrofolate. Tetrahydrofolate + 2 NADP+ <=> Folate + 2 NADPH + 2 H+ (R00940, EC 1.5.1.3). Catalysed by dihydrofolate reductase: dhfr.
- Dihydrofolate <=> Folate. Dihydrofolate + NADP+ <=> Folate + NADPH + H+ (R02236, EC 1.5.1.3). Catalysed by dihydrofolate reductase: dhfr.
- 6-Pyruvoyltetrahydropterin => 6-Lactoyl-5,6,7,8-tetrahydropterin. 6-Lactoyl-5,6,7,8-tetrahydropterin + NADP+ <=> 6-Pyruvoyltetrahydropterin + NADPH + H+ (R04285, EC 1.1.1.184, 1.1.1.21). Catalysed by aldehyde reductase: 133118930, 133134963, 133134964, 133135618; carbonyl reductase 1: cbr1 (133124095), cbr1l (133133832).
- 6-Lactoyl-5,6,7,8-tetrahydropterin => Tetrahydrobiopterin. Tetrahydrobiopterin + NADP+ <=> 6-Lactoyl-5,6,7,8-tetrahydropterin + NADPH + H+ (R01813, EC 1.1.1.153). Catalysed by sepiapterin reductase: spra.
- Tetrahydrobiopterin => 4a-Hydroxytetrahydrobiopterin. L-Phenylalanine + Tetrahydrobiopterin + Oxygen <=> L-Tyrosine + 4a-Hydroxytetrahydrobiopterin (R07211, EC 1.14.16.1). Catalysed by phenylalanine-4-hydroxylase: 133119029, pah (133134717).
- 4a-Hydroxytetrahydrobiopterin => Dihydrobiopterin. 4a-Hydroxytetrahydrobiopterin <=> Dihydrobiopterin + H2O (R04734, EC 4.2.1.96). Catalysed by 4a-hydroxytetrahydrobiopterin dehydratase: pcbd1 (133118480), 133124266.
- Tetrahydrobiopterin => 4a-Hydroxytetrahydrobiopterin. L-Tyrosine + Tetrahydrobiopterin + Oxygen <=> 3,4-Dihydroxy-L-phenylalanine + 4a-Hydroxytetrahydrobiopterin (R07212, EC 1.14.16.2). Catalysed by tyrosine 3-monooxygenase: 133111179, th (133130400), th2 (133134716).
- 7,8-Dihydrobiopterin => Tetrahydrobiopterin. Tetrahydrobiopterin + NADP+ <=> 7,8-Dihydrobiopterin + NADPH + H+ (R11765, EC 1.5.1.3). Catalysed by dihydrofolate reductase: dhfr.
- Sepiapterin => 7,8-Dihydrobiopterin. 7,8-Dihydrobiopterin + NADP+ <=> Sepiapterin + NADPH + H+ (R02975, EC 1.1.1.153, 1.1.1.184). Catalysed by sepiapterin reductase: spra; carbonyl reductase 1: cbr1, cbr1l.
- 6-Pyruvoyltetrahydropterin => 6-(1'-Hydroxy-2'-oxopropyl)-tetrahydropterin. 6-(1'-Hydroxy-2'-oxopropyl)-tetrahydropterin + NADP+ <=> 6-Pyruvoyltetrahydropterin + NADPH + H+ (R11763, EC 1.1.1.153). Catalysed by sepiapterin reductase: spra.
- 6-(1'-Hydroxy-2'-oxopropyl)-tetrahydropterin => Tetrahydrobiopterin. Tetrahydrobiopterin + NADP+ <=> 6-(1'-Hydroxy-2'-oxopropyl)-tetrahydropterin + NADPH + H+ (R11764, EC 1.1.1.21). Catalysed by aldehyde reductase: 133118930, 133134963, 133134964, 133135618.
- Molybdoenzyme molybdenum cofactor => Thio-molybdenum cofactor. Molybdoenzyme molybdenum cofactor + L-Cysteine + Reduced acceptor + H+ <=> Thio-molybdenum cofactor + L-Alanine + H2O + Acceptor (R11583, EC 2.8.1.9). Catalysed by molybdenum cofactor sulfurtransferase: mocos (133137426).
- THF-polyglutamate <=> THF-polyglutamate. ATP + THF-polyglutamate(n) + L-Glutamate <=> ADP + Orthophosphate + THF-polyglutamate(n+1) (R04241, EC 6.3.2.17). Catalysed by folylpolyglutamate synthase: fpgs.
- THF-polyglutamate => Tetrahydrofolate. THF-polyglutamate + (n-1) H2O <=> Tetrahydrofolate + (n-1) L-Glutamate (R04242, EC 3.4.19.9). Catalysed by gamma-glutamyl hydrolase: ggh (133127423), gghl (133140026).

Modules complete in this genome:
- Tetrahydrobiopterin biosynthesis, GTP => BH4 (M00842)
- Molybdenum cofactor biosynthesis, GTP => molybdenum cofactor (M00880)
